A KEGG organism pathway
Organism: Shigella flexneri NCTC1 (serotype 2a) (Prokaryotes > Bacteria > Enterobacteria > Shigella) (part 2 of 2)
Derived from the reference map by orthology, which does not show that the pathway is active here.

Genes
  wzb (NCTC1_02334): tyrosine phosphatase,Low molecular weight protein-tyrosine-phosphatase wzb,tyrosine phosphatase,Protein-tyrosine-phosphatase,arsenate reductase (thioredoxin),Low molecular weight phosphotyrosine protein phosphatase [K25307; EC 3.1.3.48]
  NCTC1_02335: polysaccharide biosynthesis/export protein,polysaccharide export protein Wza,polysaccharide export protein EpsE,Polysaccharide biosynthesis/export protein [K01991]
  mdtA (NCTC1_02354): multidrug efflux system subunit MdtA,Efflux pump periplasmic linker BepD precursor,multidrug efflux system subunit MdtA,efflux transporter, RND family, MFP subunit,HlyD family secretion protein [K07799]
  mdtB_1 (NCTC1_02355): multidrug efflux system subunit MdtB,Multidrug transporter MdtC,multidrug efflux system subunit MdtB,RND transporter, hydrophobe/amphiphile efflux-1 (HAE1) family,AcrB/AcrD/AcrF family [K07788]
  mdtC (NCTC1_02357): multidrug efflux system subunit MdtC,Multidrug transporter MdtC,multidrug efflux system subunit MdtC,Predicted exporter,RND transporter, hydrophobe/amphiphile efflux-1 (HAE1) family,AcrB/AcrD/AcrF family [K07789]
  mdtD (NCTC1_02358): multidrug efflux system protein MdtE,Putative multidrug resistance protein MdtD,putative transporter,Arabinose efflux permease,drug resistance MFS transporter, drug:H+ antiporter-2 (14 Spanner) (DHA2) family,Major Facilitator Superfamily [K18326]
  baeS (NCTC1_02359): signal transduction histidine-protein kinase BaeS,Signal transduction histidine-protein kinase BaeS,signal transduction histidine-protein kinase BaeS,Signal transduction histidine kinase regulating C4-dicarboxylate transport system,phosphate regulon sensor kinase PhoR,Histidine kinase-, DNA gyrase B-, and HSP90-like ATPase [K07642; EC 2.7.13.3]
  baeR (NCTC1_02360): DNA-binding transcriptional regulator BaeR,Transcriptional regulatory protein BaeR,DNA-binding transcriptional regulator BaeR,Response regulator of citrate/malate metabolism,phosphate regulon transcriptional regulatory protein PhoB,Response regulator receiver domain [K07664]
  yehB (NCTC1_02388): outer membrane protein,Heat shock protein E,fimbrial outer membrane usher protein,Fimbrial Usher protein [K07347]
  yehT (NCTC1_02415): two-component response-regulatory protein YehT,Probable transcriptional regulatory protein YehT,putative two-component response-regulatory protein YehT,Response regulator of the LytR/AlgR family,sporulation transcription factor Spo0A,Response regulator receiver domain [K27883]
  yehU (NCTC1_02416): sensor histidine kinase,Probable sensor-like histidine kinase YehU,Predicted signal transduction protein with a C-terminal ATPase domain,5TMR of 5TMR-LYT [K27882; EC 2.7.13.3]
  narP (NCTC1_02502): transcriptional regulator NarP,Nitrate/nitrite response regulator protein narL,transcriptional regulator NarP,Response regulator,phosphate regulon transcriptional regulatory protein PhoB,Response regulator receiver domain [K07685]
  ompC (NCTC1_02527): outer membrane porin protein C,Porin OmpC,outer membrane porin protein C,Outer membrane protein (porin),Gram-negative porin [K09475]
  yojN_1 (NCTC1_02529): phosphotransfer intermediate protein in two-component regulatory system with RcsBC,Sensor-like histidine kinase RcsD,phosphotransfer intermediate protein in two-component regulatory system with RcsBC,Uncharacterized domain of BarA-like signal transduction histidine kinases,TMAO reductase sytem sensor TorS,Histidine kinase-, DNA gyrase B-, and HSP90-like ATPase [K07676; EC 2.7.13.3]
  rcsB (NCTC1_02531): transcriptional regulator RcsB,Capsular synthesis regulator component B,transcriptional regulator RcsB,Response regulator,nitrogen regulation protein NR(I),Response regulator receiver domain [K07687]
  rcsC (NCTC1_02532): hybrid sensory kinase in two-component regulatory system with RcsB and YojN,Sensor kinase protein RcsC,hybrid sensory kinase in two-component regulatory system with RcsB and YojN,Uncharacterized domain of BarA-like signal transduction histidine kinases,TMAO reductase sytem sensor TorS,RcsC Alpha-Beta-Loop (ABL) [K07677; EC 2.7.13.3]
  arnB (NCTC1_02565): DegT/DnrJ/EryC1/StrS aminotransferase, UDP-4-amino-4-deoxy-L-arabinose--oxoglutarate aminotransferase,Predicted pyridoxal phosphate-dependent enzyme apparently involved in regulation of cell wall biogenesis,UDP-4-keto-6-deoxy-N-acetylglucosamine 4-aminotransferase,DegT/DnrJ/EryC1/StrS aminotransferase family [K07806; EC 2.6.1.87]
  emrY (NCTC1_02670): multidrug resistance protein Y,Multidrug resistance protein B,putative transporter,Arabinose efflux permease,drug resistance MFS transporter, drug:H+ antiporter-2 (14 Spanner) (DHA2) family,Major Facilitator Superfamily [K07786]
  emrK (NCTC1_02671): drug resistance MFS transporter, membrane fusion protein (MFP) subunit EmrK,Inner membrane protein yibH,multidrug efflux system protein EmrA,efflux pump membrane protein,HlyD family secretion protein [K07797]
  evgA (NCTC1_02672): DNA-binding transcriptional activator EvgA,Positive transcription regulator evgA,DNA-binding transcriptional activator EvgA,Response regulator,sporulation transcription factor Spo0A,Response regulator receiver domain [K07690]
  evgS (NCTC1_02673): hybrid sensory histidine kinase in two-component regulatory system with EvgA,Sensor protein evgS precursor,hybrid sensory histidine kinase in two-component regulatory system with EvgA,Response regulator containing a CheY-like receiver domain and a GGDEF domain,TMAO reductase sytem sensor TorS,Bacterial extracellular solute-binding proteins, family 3 [K07679; EC 2.7.13.3]
  ypdA (NCTC1_02683): YpdA, sensory kinase in two-component system with YpdB,Inner membrane protein ypdA,Predicted signal transduction protein with a C-terminal ATPase domain,phosphate regulon sensor kinase PhoR,Histidine kinase [K27884; EC 2.7.13.3]
  mrkE (NCTC1_02684): response regulator,hypothetical protein,two-component response regulator,Response regulator of the LytR/AlgR family,sporulation transcription factor Spo0A,LytTr DNA-binding domain [K27885]
  narQ_2 (NCTC1_02761): nitrate/nitrite sensor protein NarQ,Nitrate/nitrite sensor protein narX,nitrate/nitrite sensor protein NarQ,Signal transduction histidine kinase, nitrate/nitrite-specific,Histidine kinase [K07674; EC 2.7.13.3]
  acrD (NCTC1_02762): aminoglycoside/multidrug efflux system,Acriflavine resistance protein B,aminoglycoside/multidrug efflux system,RND transporter, hydrophobe/amphiphile efflux-1 (HAE1) family,AcrB/AcrD/AcrF family [K18324]
  glnB (NCTC1_02859): nitrogen regulatory protein P-II 1,Nitrogen regulatory protein P-II 1,nitrogen regulatory protein P-II 1,Nitrogen regulatory protein P-II [K04751]
  qseF_2 (NCTC1_02860): sigma-54 dependent response regulator,Quorum-sensing regulator protein F,response regulator GlrR,Transcriptional regulator containing PAS, AAA-type ATPase, and DNA-binding domains,nitrogen regulation protein NR(I),Sigma-54 interaction domain [K07715]
  yfhK (NCTC1_02862): 2-component sensor protein,Sensor histidine kinase QseE,sensory histidine kinase CreC,Predicted periplasmic ligand-binding sensor domain,phosphate regulon sensor kinase PhoR,Histidine kinase-, DNA gyrase B-, and HSP90-like ATPase [K07711; EC 2.7.13.3]
  csrA (NCTC1_02994): carbon storage regulator,Carbon storage regulator,carbon storage regulator,carbon storage regulator,Global regulator protein family [K03563]
  barA (NCTC1_03078): hybrid sensory histidine kinase BarA,Signal transduction histidine-protein kinase BarA,hybrid sensory histidine kinase BarA,Uncharacterized domain of BarA-like signal transduction histidine kinases,TMAO reductase sytem sensor TorS,Uncharacterized signal transduction histidine kinase domain (DUF2222) [K07678; EC 2.7.13.3]
  thlA (NCTC1_03142): acetyl-CoA acetyltransferase,Acetyl-CoA acetyltransferase,acetyl-CoA acetyltransferase,Transcription-associated recombination protein,acetyl-CoA C-acetyltransferase,Thiolase, N-terminal domain [K00626; EC 2.3.1.9]
  siaP_2 (NCTC1_03239): putative dicarboxylate-binding periplasmic protein,Neu5Ac-binding protein,TRAP-type mannitol/chloroaromatic compound transport system, periplasmic component,TRAP transporter solute receptor, DctP family,Bacterial extracellular solute-binding protein, family 7 [K11688]
  yiaM_1 (NCTC1_03240): putative small integral C4-dicarboxylate membrane transport protein DctQ,2,3-diketo-L-gulonate TRAP transporter small permease protein yiaM,2,3-diketo-L-gulonate TRAP transporter small permease protein YiaM,TRAP-type C4-dicarboxylate transport system, small permease component,Tripartite ATP-independent periplasmic transporters, DctQ component [K11689]
  siaT_1 (NCTC1_03243): integral membrane protein,Neu5Ac permease,L-dehydroascorbate transporter large permease subunit,TRAP-type C4-dicarboxylate transport system, small permease component,TRAP transporter, DctM subunit,DctM-like transporters [K11690]
  NCTC1_03260: Flp pilus assembly protein, pilin Flp,Flp/Fap pilin component [K02651]
  hybC (NCTC1_03295): hydrogenase 2 large subunit,Hydrogenase-2 large chain precursor,hydrogenase 2 large subunit,Coenzyme F420-reducing hydrogenase, alpha subunit,coenzyme F420 hydrogenase, subunit alpha,Nickel-dependent hydrogenase [K06281; EC 1.12.99.6]
  hyb0 (NCTC1_03298): hydrogenase 2 small subunit,Hydrogenase-2 small chain precursor,hydrogenase 2 small subunit,Coenzyme F420-reducing hydrogenase, gamma subunit,hydrogenase (NiFe) small subunit (hydA),NADH ubiquinone oxidoreductase, 20 Kd subunit [K06282; EC 1.12.99.6]
  qseB_1 (NCTC1_03321): DNA-binding transcriptional regulator QseB,Transcriptional activator protein CopR,DNA-binding transcriptional regulator QseB,Response regulator of citrate/malate metabolism,heavy metal response regulator,Response regulator receiver domain [K07666]
  qseC (NCTC1_03323): putative Sensor protein,Sensor protein qseC,sensor protein QseC,Signal transduction histidine kinase regulating C4-dicarboxylate transport system,heavy metal sensor kinase,His Kinase A (phospho-acceptor) domain [K07645; EC 2.7.13.3]
  tolC (NCTC1_03331): outer membrane channel protein,Outer membrane protein tolC precursor,outer membrane channel protein,type I secretion outer membrane protein, TolC family,Outer membrane efflux protein [K12340]
  aer_2 (NCTC1_03373): aerotaxis receptor,Aerotaxis receptor,methyl-accepting chemotaxis protein II,nitrogen fixation negative regulator NifL,PAS fold [K03776]
  mzrA (NCTC1_03404): EnvZ/OmpR regulon moderator,Modulator protein MzrA,EnvZ/OmpR regulon moderator [K25864]
  yraI (NCTC1_03451): putative chaperone,Chaperone protein fimC precursor,long polar fimbrial chaperone LpfB,Gram-negative pili assembly chaperone, N-terminal domain [K07346]
  fimD_2 (NCTC1_03452): outer membrane protein,Outer membrane usher protein fimD precursor,long polar fimbrial outer membrane usher protein LpfC,Fimbrial Usher protein [K07347]
  rpoN (NCTC1_03518): RNA polymerase factor sigma-54,RNA polymerase factor sigma-54,DNA-directed RNA polymerase specialized sigma subunit, sigma54 homolog,RNA polymerase sigma-54 factor,Sigma-54 factor, core binding domain [K03092]
  arcB (NCTC1_03527): aerobic respiration control sensor protein ArcB,Aerobic respiration control sensor protein ArcB,aerobic respiration control sensor protein ArcB,Uncharacterized domain of BarA-like signal transduction histidine kinases,TMAO reductase sytem sensor TorS,Histidine kinase-, DNA gyrase B-, and HSP90-like ATPase [K07648; EC 2.7.13.3]
  crp (NCTC1_03656): cAMP-regulatory protein,cAMP regulatory protein,DNA-binding transcriptional dual regulator Crp,Predicted signal-transduction protein containing cAMP-binding and CBS domains,global nitrogen regulator NtcA,Cyclic nucleotide-binding domain [K10914]
  envZ (NCTC1_03703): osmolarity sensor protein,Osmolarity sensor protein EnvZ,osmolarity sensor protein,Signal transduction histidine kinase involved in nitrogen fixation and metabolism regulation,heavy metal sensor kinase,Histidine kinase-, DNA gyrase B-, and HSP90-like ATPase [K07638; EC 2.7.13.3]
  ompR (NCTC1_03704): osmolarity response regulator,Transcriptional regulatory protein OmpR,osmolarity response regulator,Response regulator of citrate/malate metabolism,phosphate regulon transcriptional regulatory protein PhoB,Response regulator receiver domain [K07659]
  caf1A_3 (NCTC1_03798): putative fimbrial protein remnant,F1 capsule-anchoring protein precursor,pilin outer membrane usher protein SafC,Fimbrial Usher protein [K07347]
  dctA (NCTC1_03842): C4-dicarboxylate transporter DctA,Aerobic C4-dicarboxylate transport protein,C4-dicarboxylate transporter DctA,Sodium:dicarboxylate symporter family [K11103]
  yhjX (NCTC1_03872): putative permeases of the major facilitator superfamily,Inner membrane protein yhjX,putative sialic acid transporter,Arabinose efflux permease,oxalate/formate antiporter family transporter,Major Facilitator Superfamily [K08177]
  yiaM_2 (NCTC1_03917): 2,3-diketo-L-gulonate TRAP transporter small permease YiaM,2,3-diketo-L-gulonate TRAP transporter small permease protein yiaM,2,3-diketo-L-gulonate TRAP transporter small permease protein YiaM,TRAP-type C4-dicarboxylate transport system, small permease component,Tripartite ATP-independent periplasmic transporters, DctQ component [K11689]
  siaT_2 (NCTC1_03918): L-dehydroascorbate transporter large permease,Neu5Ac permease,L-dehydroascorbate transporter large permease subunit,TRAP-type C4-dicarboxylate transport system, small permease component,TRAP transporter, DctM subunit,DctM-like transporters [K11690, K21393]
  fimD_4 (NCTC1_04020): putative long polar fimbriae,Outer membrane usher protein fimD precursor,outer membrane usher protein,Fimbrial Usher protein [K07347]
  pstS (NCTC1_04023): phosphate ABC transporter substrate-binding protein,Phosphate-binding protein pstS precursor,phosphate ABC transporter periplasmic substrate-binding protein PstS,phosphate ABC transporter, phosphate-binding protein PstS,PBP superfamily domain [K02040]
  dnaA (NCTC1_04056): chromosomal replication initiation protein,Chromosomal replication initiator protein DnaA,chromosomal replication initiation protein,DNA replication protein,chromosomal replication initiator protein DnaA,Bacterial dnaA protein [K02313]
  uhpA (NCTC1_04094): DNA-binding transcriptional activator UhpA,Transcriptional regulatory protein uhpA,DNA-binding transcriptional activator UhpA,Response regulator,nitrogen regulation protein NR(I),Bacterial regulatory proteins, luxR family [K07686]
  uhpB (NCTC1_04095): sensory histidine kinase UhpB,Sensor protein degS,sensory histidine kinase UhpB,Signal transduction histidine kinase,MASE1 [K07675; EC 2.7.13.3]
  uhpC (NCTC1_04096): regulatory protein UhpC,Regulatory protein uhpC,regulatory protein UhpC,Arabinose efflux permease,phosphoglycerate transporter family protein,Major Facilitator Superfamily [K07783]
  uhpT (NCTC1_04097): sugar phosphate antiporter,Hexose phosphate transport protein,sugar phosphate antiporter,phosphoglycerate transporter family protein,Major Facilitator Superfamily [K07784]
  lpfB (NCTC1_04109): long polar fimbrial operon protein LpfB,Chaperone protein focC precursor,fimbrial chaperone protein,Gram-negative pili assembly chaperone, N-terminal domain [K07346]
  wecB (NCTC1_04172): UDP-N-acetyl glucosamine-2-epimerase,UDP-N-acetylglucosamine 2-epimerase,UDP-N-acetylglucosamine 2-epimerase,UDP-N-acetylglucosamine 2-epimerase [K01791; EC 5.1.3.14]
  wecC (NCTC1_04173): UDP-N-acetyl-D-mannosamine dehydrogenase,UDP-glucose 6-dehydrogenase ywqF,UDP-N-acetyl-D-mannosamine dehydrogenase,nucleotide sugar dehydrogenase,UDP-glucose/GDP-mannose dehydrogenase family, NAD binding domain [K02472; EC 1.1.1.336]
  glnG (NCTC1_04264): nitrogen regulation protein NR(I),Nitrogen regulation protein NR(I),nitrogen regulation protein NR(I),Transcriptional regulator containing PAS, AAA-type ATPase, and DNA-binding domains,nitrogen regulation protein NR(I),Sigma-54 interaction domain [K07712]
  glnL (NCTC1_04265): nitrogen regulation protein NR(II),Nitrogen regulation protein NR(II),nitrogen regulation protein NR(II),Signal transduction histidine kinase, nitrogen specific,phosphate regulon sensor kinase PhoR,Histidine kinase-, DNA gyrase B-, and HSP90-like ATPase [K07708; EC 2.7.13.3]
  glnA (NCTC1_04266): glutamine synthetase,Glutamine synthetase,glutamine synthetase,Predicted metal-dependent hydrolase of the TIM-barrel fold,glutamine synthetase, type I,Glutamine synthetase, catalytic domain [K01915; EC 6.3.1.2]
  cpxA (NCTC1_04319): two-component sensor protein,Sensor protein CpxA,two-component sensor protein,Predicted periplasmic ligand-binding sensor domain,heavy metal sensor kinase,Histidine kinase-, DNA gyrase B-, and HSP90-like ATPase [K07640; EC 2.7.13.3]
  cpxR (NCTC1_04320): DNA-binding transcriptional regulator CpxR,Transcriptional regulatory protein walR,DNA-binding transcriptional regulator CpxR,Response regulator of citrate/malate metabolism,phosphate regulon transcriptional regulatory protein PhoB,Response regulator receiver domain [K07662]
  zraP (NCTC1_04421): zinc resistance protein,Zinc resistance-associated protein precursor,zinc resistance protein,P pilus assembly/Cpx signaling pathway, periplasmic inhibitor/zinc-resistance associated protein [K07803]
  zraS (NCTC1_04423): sensor protein ZraS,Sensor protein ZraS,sensor protein ZraS,Signal transduction histidine kinase, nitrogen specific,phosphate regulon sensor kinase PhoR,Histidine kinase-, DNA gyrase B-, and HSP90-like ATPase [K07709; EC 2.7.13.3]
  zraR (NCTC1_04424): transcriptional regulator ZraR,Transcriptional regulatory protein ZraR,transcriptional regulatory protein ZraR,Transcriptional regulator containing PAS, AAA-type ATPase, and DNA-binding domains,nitrogen regulation protein NR(I),Sigma-54 interaction domain [K07713]
  yjdH (NCTC1_04455): sensory histidine kinase DcuS,Sensor histidine kinase DcuS,sensory histidine kinase DcuS,Signal transduction histidine kinase involved in nitrogen fixation and metabolism regulation,phosphate regulon sensor kinase PhoR,Histidine kinase-, DNA gyrase B-, and HSP90-like ATPase [K07701; EC 2.7.13.3]
  yjdG (NCTC1_04456): DNA-binding transcriptional activator DcuR,Transcriptional regulatory protein dcuR,DNA-binding transcriptional activator DcuR,Response regulator of citrate/malate metabolism,phosphate regulon transcriptional regulatory protein PhoB,Response regulator receiver domain [K07703]
  dcuB (NCTC1_04457): anaerobic C4-dicarboxylate transporter,Anaerobic C4-dicarboxylate transporter DcuB,anaerobic C4-dicarboxylate transporter,Thiol:disulfide interchange protein,transporter, anaerobic C4-dicarboxylate uptake (Dcu) family,Anaerobic c4-dicarboxylate membrane transporter [K07792]
  basR (NCTC1_04467): DNA-binding transcriptional regulator BasR,Transcriptional regulatory protein BasR,DNA-binding transcriptional regulator BasR,Response regulator of citrate/malate metabolism,heavy metal response regulator,Response regulator receiver domain [K07771]
  fimD_5 (NCTC1_04569): Outer membrane usher protein fimD,Outer membrane usher protein fimD precursor,outer membrane usher protein,Fimbrial Usher protein [K07347]
  fimC (NCTC1_04572): periplasmic chaperone,Chaperone protein fimC precursor,fimbrial chaperone protein FimC,Gram-negative pili assembly chaperone, N-terminal domain [K07346]
  ampC (NCTC1_04677): Beta-lactamase; penicillin resistance,Beta-lactamase precursor,beta-lactamase/D-alanine carboxypeptidase,Uncharacterized protein conserved in bacteria,Beta-lactamase [K01467; EC 3.5.2.6]
  frdD (NCTC1_04678): fumarate reductase subunit D,Fumarate reductase 13 kDa hydrophobic protein,fumarate reductase subunit D,Fumarate reductase subunit D [K00247]
  frdC (NCTC1_04679): fumarate reductase subunit C,Fumarate reductase 15 kDa hydrophobic protein,fumarate reductase subunit C,Fumarate reductase subunit C,Fumarate reductase subunit C [K00246]
  frdB (NCTC1_04680): fumarate reductase iron-sulfur subunit,Fumarate reductase iron-sulfur subunit,fumarate reductase iron-sulfur subunit,Succinate dehydrogenase/fumarate reductase, Fe-S protein subunit,succinate dehydrogenase and fumarate reductase iron-sulfur protein [K00245; EC 1.3.5.1]
  frdA (NCTC1_04681): fumarate reductase flavoprotein subunit,Fumarate reductase flavoprotein subunit,fumarate reductase flavoprotein subunit,Aspartate oxidase,fumarate reductase, flavoprotein subunit,FAD binding domain [K00244; EC 1.3.5.1]
  yjiY (NCTC1_04748): carbon starvation family protein,Inner membrane protein YjiY,carbon starvation protein A,Carbon starvation protein, predicted membrane protein,Carbon starvation protein CstA [K23676]
  tsr (NCTC1_04762): Methyl-accepting chemotaxis protein I, serine sensor receptor,Serine chemoreceptor protein,methyl-accepting chemotaxis protein I,Predicted periplasmic ligand-binding sensor domain,TMAO reductase sytem sensor TorS,Methyl-accepting chemotaxis protein (MCP) signaling domain [K05874]
  creB (NCTC1_04811): DNA-binding response regulator CreB,Transcriptional regulatory protein CreB,DNA-binding response regulator CreB,Response regulator containing a CheY-like receiver domain and an HD-GYP domain,phosphate regulon transcriptional regulatory protein PhoB,Response regulator receiver domain [K07663]
  creC (NCTC1_04812): sensory histidine kinase CreC,Sensor protein CreC,sensory histidine kinase CreC,Uncharacterized protein conserved in bacteria,phosphate regulon sensor kinase PhoR,Histidine kinase-, DNA gyrase B-, and HSP90-like ATPase [K07641; EC 2.7.13.3]
  arcA (NCTC1_04814): two-component response regulator,Dye resistance protein,two-component response regulator,Response regulator containing a CheY-like receiver domain and an HD-GYP domain,phosphate regulon transcriptional regulatory protein PhoB,Response regulator receiver domain [K07773]

Compounds on the reference map, across all species
Oxygen; Orthophosphate; Pyruvate; L-Glutamate; D-Glucose; Manganese; Oxaloacetate; Zinc cation; Succinate; L-Aspartate; L-Glutamine; Copper; Nitrite; D-Glucose 6-phosphate; Fumarate; (S)-Malate; Citrate; Acetoacetate; CO; Potassium cation; Nitrate; Hydrogen; Nickel; Magnesium cation; Ubiquinone; Nitric oxide; L-Noradrenaline; Nitrogen; L-Adrenaline; Menaquinone; L-Fucose; Trimethylamine N-oxide; Bacitracin; Tetrathionate; (3R)-3-Hydroxydodecanoyl-[acyl-carrier protein]; 2-Demethylmenaquinone; Fe-enterobactin; Vancomycin; Lead; Polymyxin B; N-(3-(S)-Hydroxybutyryl)homoserine lactone; 3-Hydroxy-palmitic acid methyl ester; Ramoplanin A2; Colistin sulfate; Fe3+; AI-2; 3',5'-Cyclic diGMP; CAI-1; 12-Methyltetradecanoic acid; cis-11-Methyl-2-dodecenoic acid; AIP-1; CSP; AIP-2; AIP-3; AIP-4; AgrD1 peptide

The pathway described above: Two-component system - Shigella flexneri NCTC1 (serotype 2a)
KEGG pathway sft02020

Related pathways
  Oxidative phosphorylation; Peptidoglycan biosynthesis; Nitrogen metabolism; Bacterial chemotaxis; Flagellar assembly; Bacterial secretion system
